# Vascular smooth muscle contraction - Tauraco erythrolophus (red-crested turaco)
KEGG pathway teo04270
Organism: Tauraco erythrolophus (red-crested turaco) (Eukaryotes > Animals > Birds > other Neoaves)
The steps and any description are KEGG's general ones. This genome's genes are matched to them by orthology.
Only part of this genome's gene assignments is listed here.
Class: Organismal Systems > Circulatory system

[Interactions and regulation (reference wiring, genes placed by orthology)]
Calcium cation activates CALML4/CALM1/CALM2.
CALML4/CALM1/CALM2 activates MYLK/MYLK3/MYLK4.
MYLK/MYLK3/MYLK4 activates MYL9 by phosphorylation.
AGT activates AGTR1.
AGTR1 activates GNA11 and GNA12/GNA13.
GNA11 activates PLA2G12A group (PLA2G12A, PLA2G10, PLA2G1B, PLA2G12B, PLA2G4A, PLA2G4B, PLA2G4F, PLA2G6, 104373682 [PLA2G], 104374300 [PLA2G], 104374301 [PLA2G], 104374302 [PLA2G], 104371352 [PLA2G4], 104378486 [PLA2G4], 104378487 [PLA2G4], 104378489 [PLA2G4], 104380999 [PLA2G4], 104383246 [PLA2G4], 104383247 [PLA2G4]) and PLCB1/PLCB2/PLCB4.
PLA2G12A group activates Arachidonate.
PLCB1/PLCB2/PLCB4 activates D-myo-Inositol 1,4,5-trisphosphate and Diacylglycerol.
D-myo-Inositol 1,4,5-trisphosphate activates ITPR1/ITPR2/ITPR3.
Diacylglycerol activates PRKCA group (PRKCA, PRKCB, PRKCD, PRKCH, PRKCQ).
PRKCA group activates BRAF/RAF1.
BRAF/RAF1 activates MAP2K1/MAP2K2 by phosphorylation.
MAP2K1/MAP2K2 activates MAPK1 by phosphorylation.
MAPK1 activates CALD1 by phosphorylation.
GNA12/GNA13 activates AVPR1B and ARHGEF12.
AVPR1B activates GNA11.
ARHGEF12 activates RHOC/RHOA.
RHOC/RHOA activates ROCK1/ROCK2.
ROCK1/ROCK2 inhibits PPP1CA group (PPP1CA, PPP1CB, PPP1CC, PPP1R12A, PPP1R12B).
PPP1CA group inhibits MYL9 by dephosphorylation.
L-Noradrenaline activates ADRA1A/ADRA1B/ADRA1D.
ADRA1A/ADRA1B/ADRA1D activates GNA11 and GNA12/GNA13.
20-HETE inhibits KCNMA1 group (KCNMA1, KCNMB1, KCNMB2, KCNMB4).
The complex of MYL9 + MYH10/MYH9/MYH11 binds ACTA2.
EDN1 activates EDNRA.
EDNRA activates GNA11 and GNA12/GNA13.
104372861 [AVP] activates AVPR1B.
Adenosine activates ADORA2A/ADORA2B.
ADORA2A/ADORA2B activates GNAS.
GNAS activates ADCY1 group (ADCY1, ADCY3, ADCY7, ADCY8, ADCY9).
ADCY1 group activates 3',5'-Cyclic AMP.
3',5'-Cyclic AMP activates PRKACB.
PRKACB activates KCNMA1 group.
PRKACB inhibits MYLK/MYLK3/MYLK4 and ITPR1/ITPR2/ITPR3.
104371216 [CALC] activates CALCRL/RAMP3.
CALCRL/RAMP3 activates GNAS.
14,15-EET/11,12-EET/8,9-EET activates KCNMA1 group.
The complex of MYH10/MYH9/MYH11 + MYL9 dissociates from ACTA2.
NPPC/104383687 [NPPC] activates NPR2/104373225 [NPR2].
Nitric oxide activates GUCY1A2 group (GUCY1A2, GUCY1A1, GUCY1B1, 104374761 [GUCY1B]).
GUCY1A2 group activates 3',5'-Cyclic GMP.
IRAG1 inhibits ITPR1/ITPR2/ITPR3.

[Genes]
MYLK (104371064): myosin light chain kinase, smooth muscle [K00907; EC 2.7.11.18]
MYLK3 (104374567): myosin light chain kinase 3 [K00907; EC 2.7.11.18]
MYLK4 (104378966): myosin light chain kinase 3-like [K00907; EC 2.7.11.18]
PLA2G12A (104369796): group XIIA secretory phospholipase A2 [K01047; EC 3.1.1.4]
104373682: group 10 secretory phospholipase A2-like [K01047; EC 3.1.1.4]
104374300: phospholipase A2, membrane associated-like [K01047; EC 3.1.1.4]
104374301: LOW QUALITY PROTEIN: group IIE secretory phospholipase A2-like [K01047; EC 3.1.1.4]
104374302: basic phospholipase A2 homolog BaTX-like [K01047; EC 3.1.1.4]
PLA2G10 (104377667): group 10 secretory phospholipase A2 [K01047; EC 3.1.1.4]
PLA2G1B (104380818): phospholipase A2 [K01047; EC 3.1.1.4]
PLA2G12B (104384243): group XIIB secretory phospholipase A2-like protein [K01047; EC 3.1.1.4]
CALML4 (104373761): calmodulin-like protein 4 [K02183]
CALM1 (104378169): LOW QUALITY PROTEIN: calmodulin-A-like [K02183]
CALM2 (104380321): calmodulin-A-like [K02183]
PRKCA (104375480): protein kinase C alpha type [K02677; EC 2.7.11.13]
ADRA1A (104382418): alpha-1A adrenergic receptor [K04135]
ADRA1B (104381888): alpha-1B adrenergic receptor [K04136]
ADRA1D (104372259): alpha-1D adrenergic receptor [K04137]
AGTR1 (104373078): type-1 angiotensin II receptor [K04166]
EDNRA (104370079): endothelin receptor type A [K04197]
AVPR1B (104372450): LOW QUALITY PROTEIN: vasopressin V1b receptor [K04227]
ADORA2A (104384424): adenosine receptor A2a [K04266]
ADORA2B (104384451): adenosine receptor A2b [K04267]
PRKACB (104370618): cAMP-dependent protein kinase catalytic subunit beta isoform X1 [K04345; EC 2.7.11.11]
GNA12 (104371953): LOW QUALITY PROTEIN: guanine nucleotide-binding protein subunit alpha-12 [K04346]
BRAF (104379857): serine/threonine-protein kinase B-raf isoform X1 [K04365; EC 2.7.11.1]
RAF1 (104377130): RAF proto-oncogene serine/threonine-protein kinase [K04366; EC 2.7.11.1]
MAP2K1 (104376605): LOW QUALITY PROTEIN: dual specificity mitogen-activated protein kinase kinase 1 [K04368; EC 2.7.12.2]
MAP2K2 (104376146): LOW QUALITY PROTEIN: dual specificity mitogen-activated protein kinase kinase 2-like [K04369; EC 2.7.12.2]
MAPK1 (104379055): LOW QUALITY PROTEIN: mitogen-activated protein kinase 1-like [K04371; EC 2.7.11.24]
RHOC (104377965): rho-related GTP-binding protein RhoC-like [K04513]
RHOA (104383079): transforming protein RhoA [K04513]
ROCK1 (104379940): rho-associated protein kinase 1 [K04514; EC 2.7.11.39]
CALCRL (104371704): calcitonin receptor-like [K04577]
GNAS (104384533): guanine nucleotide-binding protein G(s) subunit alpha isoforms short isoform X1 [K04632]
GNA11 (104376190): guanine nucleotide-binding protein subunit alpha-11 isoform X1 [K04635]
GNA13 (104374740): LOW QUALITY PROTEIN: guanine nucleotide-binding protein subunit alpha-13 [K04639]
CACNA1D (104379566): voltage-dependent L-type calcium channel subunit alpha-1D [K04851]
CACNA1S (104380113): voltage-dependent L-type calcium channel subunit alpha-1S [K04857]
KCNMA1 (104373747): potassium large conductance calcium-activated channel subfamily M alpha member 1 [K04936]
KCNMB1 (104383488): potassium large conductance calcium-activated channel subfamily M beta member 1 [K04937]
KCNMB2 (104378052): potassium large conductance calcium-activated channel subfamily M beta member 2 [K04938]
KCNMB4 (104372621): potassium large conductance calcium-activated channel subfamily M beta member 4 [K04941]
ITPR1 (104377352): inositol 1,4,5-trisphosphate receptor type 1 isoform X1 [K04958]
ITPR2 (104374801): inositol 1,4,5-triphosphate receptor type 2 [K04959]
ITPR3 (104378141): inositol 1,4,5-trisphosphate receptor type 3 [K04960]
104372861: arginine vasopressin [K05242]
PLCB1 (104373337): LOW QUALITY PROTEIN: 1-phosphatidylinositol 4,5-bisphosphate phosphodiesterase beta-1-like [K05858; EC 3.1.4.11]
PLCB2 (104376224): 1-phosphatidylinositol 4,5-bisphosphate phosphodiesterase beta-2 [K05858; EC 3.1.4.11]
PLCB4 (104378121): 1-phosphatidylinositol 4,5-bisphosphate phosphodiesterase beta-4 isoform X1 [K05858; EC 3.1.4.11]
PRKCD (104374033): protein kinase C delta type isoform X1 [K06068; EC 2.7.11.13]
PPP1CA (104370032): serine/threonine-protein phosphatase PP1-alpha catalytic subunit [K06269; EC 3.1.3.16]
PPP1CB (104375071): serine/threonine-protein phosphatase PP1-beta catalytic subunit [K06269; EC 3.1.3.16]
PPP1CC (104383617): LOW QUALITY PROTEIN: serine/threonine-protein phosphatase PP1-gamma catalytic subunit-like [K06269; EC 3.1.3.16]
PPP1R12A (104374455): protein phosphatase 1 regulatory subunit 12A [K06270]
ARHGEF12 (104381256): rho guanine nucleotide exchange factor 12 [K07532]
ADCY1 (104371857): adenylate cyclase type 1 [K08041; EC 4.6.1.1]
ADCY3 (104381100): LOW QUALITY PROTEIN: adenylate cyclase type 3 [K08043; EC 4.6.1.1]
ADCY7 (104371518): adenylate cyclase type 7 [K08047; EC 4.6.1.1]
ADCY8 (104376345): adenylate cyclase type 8 [K08048; EC 4.6.1.1]
ADCY9 (104373465): adenylate cyclase type 9 [K08049; EC 4.6.1.1]
RAMP3 (104378797): receptor activity modifying protein 3 [K08449]
AGT (104379228): angiotensinogen [K09821]
MYH10 (104372936): myosin-10 [K10352]
MYH9 (104374222): myosin-9 [K10352]
MYH11 (104383275): myosin-11 [K10352]
ACTA2 (104381401): actin, aortic smooth muscle isoform X1 [K12313]
GUCY1A2 (104376322): guanylate cyclase soluble subunit alpha-2 [K12318; EC 4.6.1.2]
GUCY1A1 (104381221): guanylate cyclase soluble subunit alpha-3 [K12318; EC 4.6.1.2]
104374761: guanylate cyclase soluble subunit beta-2-like [K12319; EC 4.6.1.2]
GUCY1B1 (104376171): guanylate cyclase soluble subunit beta-1 [K12319; EC 4.6.1.2]
104373225: atrial natriuretic peptide receptor 2-like [K12324; EC 4.6.1.2]
NPR2 (104374717): LOW QUALITY PROTEIN: atrial natriuretic peptide receptor 2-like [K12324; EC 4.6.1.2]
CALD1 (104372572): caldesmon [K12327]
PPP1R12B (104377928): protein phosphatase 1 regulatory subunit 12B-like [K12329]
104371216: calcitonin [K12332]
104371431: natriuretic peptide A [K12334]
NPPC (104370034): natriuretic peptide C [K12336]
104383687: natriuretic peptide C [K12336]
IRAG1 (104375957): protein MRVI1 [K12337]
MYL9 (104369997): myosin regulatory light polypeptide 9 isoform X1 [K12755]
104371352: cytosolic phospholipase A2 epsilon-like [K16342; EC 3.1.1.4]
PLA2G4A (104374504): cytosolic phospholipase A2 [K16342; EC 3.1.1.4]
PLA2G4B (104378462): cytosolic phospholipase A2 beta [K16342; EC 3.1.1.4]
104378486: cytosolic phospholipase A2 epsilon-like [K16342; EC 3.1.1.4]
104378487: cytosolic phospholipase A2 epsilon-like [K16342; EC 3.1.1.4]
104378489: cytosolic phospholipase A2 epsilon-like [K16342; EC 3.1.1.4]
104380999: cytosolic phospholipase A2 epsilon-like [K16342; EC 3.1.1.4]
PLA2G4F (104383037): cytosolic phospholipase A2 zeta [K16342; EC 3.1.1.4]
104383246: cytosolic phospholipase A2 epsilon-like [K16342; EC 3.1.1.4]
104383247: cytosolic phospholipase A2 epsilon-like [K16342; EC 3.1.1.4]
PLA2G6 (104379272): 85/88 kDa calcium-independent phospholipase A2 isoform X1 [K16343; EC 3.1.1.4]
EDN1 (104383606): endothelin-1 [K16366]
ROCK2 (104379811): LOW QUALITY PROTEIN: rho-associated protein kinase 2 [K17388; EC 2.7.11.39]
PRKCH (104372639): protein kinase C eta type [K18051; EC 2.7.11.13]
PRKCQ (104380549): protein kinase C theta type-like [K18052; EC 2.7.11.13]
PRKCB (104384465): protein kinase C beta type [K19662; EC 2.7.11.13]
